Lipid IV(A) biosynthesis in Vibrio ruber DSM 16370

Class: Glycolipid biosynthesis. Proteins placed by automatic annotation (unreviewed entries).

Sub-pathway: lipid IV(A) from (3R)-3-hydroxytetradecanoyl-[acyl-carrier-protein] and UDP-N-acetyl-alpha-D-glucosamine
Step 1 of 6: acyl-[acyl-carrier-protein]--UDP-N-acetylglucosamine O-acyltransferase (EC 2.3.1.129). Genes: lpxA (VR7878_01091, A0A1R4LEV8)
  a (3R)-hydroxyacyl-[ACP] + UDP-N-acetyl-alpha-D-glucosamine = a UDP-3-O-[(3R)-3-hydroxyacyl]-N-acetyl-alpha-D-glucosamine + holo-[ACP] [RHEA:67812]
Step 2 of 6: UDP-3-O-acyl-N-acetylglucosamine deacetylase (EC 3.5.1.108). Genes: lpxC (VR7878_01463, A0A1R4LGX1)
  a UDP-3-O-[(3R)-3-hydroxyacyl]-N-acetyl-alpha-D-glucosamine + H2O = a UDP-3-O-[(3R)-3-hydroxyacyl]-alpha-D-glucosamine + acetate [RHEA:67816]
Step 4 of 6: UDP-2,3-diacylglucosamine diphosphatase (EC 3.6.1.54). Genes: lpxH (VR7878_01528, A0A1R4LHY8)
  UDP-2-N,3-O-bis[(3R)-3-hydroxytetradecanoyl]-alpha-D-glucosamine + H2O = 2-N,3-O-bis[(3R)-3-hydroxytetradecanoyl]-alpha-D-glucosaminyl 1-phosphate + UMP + 2 H(+) [RHEA:25213]
Step 6 of 6: tetraacyldisaccharide 4'-kinase (EC 2.7.1.130). Genes: lpxK (VR7878_02943, A0A1R4LPU6)
  a lipid A disaccharide + ATP = a lipid IVA + ADP + H(+) [RHEA:67840]
